eugenol and isoeugenol biosynthesis

Organism: Arabidopsis halleri
Source: AhalleriCyc enzyme list, placed on PMN pathways by enzyme name (computationally predicted pathway/genome database)

Identifier: PWY-5859
Pathway class: Cinnamate Biosynthesis
Linked pathways: coniferyl alcohol -> phenylpropanoid biosynthesis
Evidence in the reference record: computational

Summary (from the reference record of this pathway):
Eugenol and isoeugenol are scent volatiles of the phenylpropene type that plants emit as attractants and in defense. The phenylpropenes have a phenyl ring with a propenyl side chain derived from coumaryl, coniferyl and sinapyl alcohol which precursors of the lignin biosynthetic pathway [PMID 17912370]. Eugenol has been in the forefront of the spice trade since ancient times, the food-preserving and analgesic properties of eugenol-rich clove has led discoveries of new nations and trade routes. The characteristic scent of basil plant is due to the volatile eugenol, produced by the enzyme eugenol synthase [PMID 17912370]. The antimicrobial properties of neutrophils are shown to be inhibited by eugenol [PMID 18215676]. Different plants emit them in combinations of varying amounts which imparts the distinctive aromas of flowers, in Clarkia the flowers emit an equal mixture of eugenol and isogenol giving them strong scents [PMID 18208524] and in Petunia the flowers emit more isoeugenol and small amounts of eugenol having odor similar to freshly cut herbs. The emission of these scent volatiles are diurnal in Petunia, the maximum being at midnight [PMID 17241449].

Steps:
1. coniferyl alcohol + acetyl-CoA => coniferyl acetate + coenzyme A (EC 2.3.1.224; RXN-9244)
   enzyme: coniferyl alcohol acetyltransferase, encoded by Ah6G17870, Ah2G31540, Ah1G36610, Ah1G38150
2. coniferyl acetate + NADPH => isoeugenol + acetate + NADP+ (EC 1.1.1.319; RXN-9246)
   no enzyme is linked to this step in the database
3. coniferyl acetate + NADPH => eugenol + acetate + NADP+ (EC 1.1.1.318; RXN-9245)
   enzyme: Eugenol synthase, encoded by Ah2G26810, Ah2G26830, Ah2G26850, Ah2U01260
   enzyme: eugenol synthase, encoded by Ah1G22600, Ah5G06070
   follows step 1

Genes (10): Ah6G17870, Ah2G31540, Ah1G36610, Ah1G38150, Ah2G26810, Ah2G26830, Ah2G26850, Ah1G22600, Ah2U01260, Ah5G06070
